L-proline degradation into L-glutamate in Flavobacterium tibetense

Class: Amino-acid degradation. Proteins placed by automatic annotation (unreviewed entries).

Sub-pathway: L-glutamate from L-proline
Step 2 of 2: L-glutamate gamma-semialdehyde dehydrogenase (EC 1.2.1.88). Genes: pruA (DPN68_02590, A0A365P4T3)
  L-glutamate 5-semialdehyde + NAD(+) + H2O = L-glutamate + NADH + 2 H(+) [RHEA:30235]
